Organism: Hyphopichia burtonii NRRL Y-1933. Proteins placed by automatic annotation (unreviewed entries).

Sub-pathway: S-adenosyl-L-methionine from L-methionine
Step 1 of 1: methionine adenosyltransferase (EC 2.5.1.6). Genes: HYPBUDRAFT_146771 (A0A1E4RT64)
  L-methionine + ATP + H2O = S-adenosyl-L-methionine + phosphate + diphosphate [RHEA:21080]

Pathway: S-adenosyl-L-methionine biosynthesis (amino-acid biosynthesis) in Hyphopichia burtonii NRRL Y-1933.
